Urea cycle in Mesorhizobium denitrificans

Class: Nitrogen metabolism. Proteins placed by automatic annotation (unreviewed entries).

Sub-pathway: L-ornithine and urea from L-arginine
Step 1 of 1: arginase (EC 3.5.3.1). Genes: rocF (DY251_14340, A0A371XCV8)
  L-arginine + H2O = urea + L-ornithine [RHEA:20569]
